Biosynthesis of various antibiotics - Azospira inquinata
KEGG pathway aiq00998
Organism: Azospira inquinata (Prokaryotes > Bacteria > Betaproteobacteria > Azospira)
Genes are placed on KEGG's reference pathway by orthology. The organism may not use every step.
Only part of this genome's gene assignments is listed here.
Class: Metabolism > Biosynthesis of other secondary metabolites

## Reactions
* Anthraniloyl-CoA => 2-Methylquinolin-4-ol. Anthraniloyl-CoA + 2 Malonyl-CoA <=> 2-Methylquinolin-4-ol + 3 CO2 + 3 CoA (R12049, EC 2.3.1.-). Catalysed by acyl carrier protein: acpP (Azoinq_14395).
